Butirosin and neomycin biosynthesis in Phaeobacter gallaeciensis (strain ATCC 700781 / DSM 17395 / CIP 105210 / NBRC 16654 / BS107)
Subsystem of Path2Models BMID000000142775, a genome-scale metabolic model of Phaeobacter gallaeciensis (strain ATCC 700781 / DSM 17395 / CIP 105210 / NBRC 16654 / BS107). It holds 1 reaction and 1 gene.
The model assigns no subsystems; reactions are grouped by the KEGG pathway of their KEGG reaction, so a group may be only a fragment of its pathway. Arrows are two-way because the pipeline did not curate directions.

- H(+) + beta-D-glucose 6-phosphate(2-) + ADP <-> ATP + D-glucopyranose in the intracellular. ATP:D-glucose 6-phosphotransferase (EC 2.7.1.1, 2.7.1.2), encoded by PGA1_c05420. KEGG R00299.